Dimethylallyl diphosphate biosynthesis in Leptospira fluminis

Class: Isoprenoid biosynthesis. Proteins placed by automatic annotation (unreviewed entries).

Sub-pathway: dimethylallyl diphosphate from (2E)-4-hydroxy-3-methylbutenyl diphosphate
Step 1 of 1: 4-hydroxy-3-methylbut-2-enyl diphosphate reductase (EC 1.17.7.4). Genes: ispH (EHO61_08585, A0A4V3JEK3)
  dimethylallyl diphosphate + 2 oxidized [2Fe-2S]-[ferredoxin] + H2O = (2E)-4-hydroxy-3-methylbut-2-enyl diphosphate + 2 reduced [2Fe-2S]-[ferredoxin] + 2 H(+) [RHEA:24825]
  isopentenyl diphosphate + 2 oxidized [2Fe-2S]-[ferredoxin] + H2O = (2E)-4-hydroxy-3-methylbut-2-enyl diphosphate + 2 reduced [2Fe-2S]-[ferredoxin] + 2 H(+) [RHEA:24488]
